# RNA biosynthesis > RNA polymerase I-dependent transcription > transcription termination factor (TTF1)

Organism: Chenopodium quinoa
Source: MapMan bin assignment (PLAZA 5.0)

Genes assigned to this bin (2):
- AUR62027593
- AUR62030249

Identifier: 15.2.6
Parent bin: RNA biosynthesis > RNA polymerase I-dependent transcription
